NAD(+) biosynthesis in Brevibacillus nitrificans

Class: Cofactor biosynthesis. Proteins placed by automatic annotation (unreviewed entries).

Sub-pathway: iminoaspartate from L-aspartate (dehydrogenase route)
Step 1 of 1: aspartate dehydrogenase (EC 1.4.1.21). Genes: nadX (EDM59_28005, A0A3M8CTP8), nadX (EDM59_13885, A0A3M8D6E4)
  L-aspartate + NADP(+) + H2O = oxaloacetate + NH4(+) + NADPH + H(+) [RHEA:11784]
  L-aspartate + NAD(+) + H2O = oxaloacetate + NH4(+) + NADH + H(+) [RHEA:11788]

Sub-pathway: iminoaspartate from L-aspartate (oxidase route)
Step 1 of 1: L-aspartate oxidase (EC 1.4.3.16). Genes: nadB (EDM59_11905, A0A3M8DCI1)
  L-aspartate + O2 = iminosuccinate + H2O2 [RHEA:25876]

Sub-pathway: nicotinate D-ribonucleotide from nicotinate
Step 1 of 1: nicotinate phosphoribosyltransferase (EC 6.3.4.21). Genes: EDM59_18905 (A0A3M8D5V5)
  5-phospho-alpha-D-ribose 1-diphosphate + nicotinate + ATP + H2O = nicotinate beta-D-ribonucleotide + ADP + phosphate + diphosphate [RHEA:36163]

Sub-pathway: quinolinate from L-kynurenine
Step 2 of 3: kynureninase (EC 3.7.1.3). Genes: kynU (EDM59_19450, A0A3M8D6G5)
  L-kynurenine + H2O = anthranilate + L-alanine + H(+) [RHEA:16813]
  3-hydroxy-L-kynurenine + H2O = 3-hydroxyanthranilate + L-alanine + H(+) [RHEA:25143]
Step 3 of 3: 3-hydroxyanthranilate 3,4-dioxygenase (EC 1.13.11.6). Genes: nbaC (EDM59_19490, A0A3M8D5N0), nbaC (EDM59_13105, A0A3M8DBJ6)
  3-hydroxyanthranilate + O2 = (2Z,4Z)-2-amino-3-carboxymuconate 6-semialdehyde [RHEA:17953]

Sub-pathway: quinolinate from iminoaspartate
Step 1 of 1: quinolinate synthase (EC 2.5.1.72). Genes: nadA (EDM59_11935, A0A3M8DCD1)
  iminosuccinate + dihydroxyacetone phosphate = quinolinate + phosphate + 2 H2O + H(+) [RHEA:25888]

Sub-pathway: nicotinate D-ribonucleotide from quinolinate
Step 1 of 1: nicotinate-nucleotide diphosphorylase (carboxylating) (EC 2.4.2.19). Genes: nadC (EDM59_11900, A0A3M8DEG2)
  nicotinate beta-D-ribonucleotide + CO2 + diphosphate = quinolinate + 5-phospho-alpha-D-ribose 1-diphosphate + 2 H(+) [RHEA:12733]

Sub-pathway: deamido-NAD(+) from nicotinate D-ribonucleotide
Step 1 of 1: nicotinate-nucleotide adenylyltransferase (EC 2.7.7.18). Genes: nadD (EDM59_21700, A0A3M8D2D5), nadD (EDM59_13510, A0A3M8D9V7)
  nicotinate beta-D-ribonucleotide + ATP + H(+) = deamido-NAD(+) + diphosphate [RHEA:22860]

Sub-pathway: NAD(+) from deamido-NAD(+) (ammonia route)
Step 1 of 1: NAD(+) synthase (EC 6.3.1.5). Genes: nadE (EDM59_20035, A0A3M8D2Z9)
  deamido-NAD(+) + NH4(+) + ATP = AMP + diphosphate + NAD(+) + H(+) [RHEA:21188]
